MapMan bin: Coenzyme metabolism > iron-sulfur cluster assembly machinery > plastidial SUF system > assembly phase > SUF-BCD scaffold complex
Species: Utricularia gibba
Database: MapMan bin assignment (PLAZA 5.0)
Identifier: 7.11.1.1.1
Parent bin: Coenzyme metabolism > iron-sulfur cluster assembly machinery > plastidial SUF system > assembly phase
Child terms with annotated genes: Coenzyme metabolism > iron-sulfur cluster assembly machinery > plastidial SUF system > assembly phase > SUF-BCD scaffold complex > component SUF-C (1); Coenzyme metabolism > iron-sulfur cluster assembly machinery > plastidial SUF system > assembly phase > SUF-BCD scaffold complex > component SUF-D (1)

Coenzyme metabolism > iron-sulfur cluster assembly machinery > plastidial SUF system > assembly phase > SUF-BCD scaffold complex > component SUF-C (1):
unitig_0.g263

Coenzyme metabolism > iron-sulfur cluster assembly machinery > plastidial SUF system > assembly phase > SUF-BCD scaffold complex > component SUF-D (1):
- unitig_52.g17240
